# Protein modification > phosphorylation > CK protein kinase superfamily

Organism: Schrenkiella parvula
Source: MapMan bin assignment (PLAZA 5.0)

Protein modification > phosphorylation > CK protein kinase superfamily > protein kinase (CKL) (14):
Sp7g26860, Sp7g26520, Sp1g02790, Sp6g18720, Sp3g32850, Sp5g27770, Sp7g26855, Sp6g39250, Sp2g08930, Sp7g24120, Sp7g12370, Sp1g03260, Sp3g21010, Sp2g08130

Protein modification > phosphorylation > CK protein kinase superfamily > protein kinase (MLK) (4):
Sp3g02910, Sp3g11870, Sp4g05430, Sp6g26130

Identifier: 18.4.4
Parent bin: Protein modification > phosphorylation
Child terms with annotated genes: Protein modification > phosphorylation > CK protein kinase superfamily > protein kinase (CKL) (14); Protein modification > phosphorylation > CK protein kinase superfamily > protein kinase (MLK) (4)
